A KEGG organism pathway
Organism: Mus musculus (house mouse) (Eukaryotes > Animals > Mammals > Rodents)

[Genes]
* Taf5l (102162): TAF5-like RNA polymerase II p300/CBP-associated factor-associated factor 65 kDa subunit 5L [K03130]
* Taf9 (108143): transcription initiation factor TFIID subunit 9 [K14535]
* 118568148: transcription initiation factor TFIID subunit 13-like [K03127]
* Cdk7 (12572): cyclin-dependent kinase 7 [K02202; EC 2.7.11.22, 2.7.11.23]
* Ercc2 (13871): general transcription and DNA repair factor IIH helicase subunit XPD isoform 1 [K10844; EC 5.6.2.3]
* Ercc3 (13872): general transcription and DNA repair factor IIH helicase subunit XPB [K10843; EC 5.6.2.4]
* Gtf2h1 (14884): general transcription factor IIH subunit 1 isoform 1 [K03141]
* Gtf2h4 (14885): general transcription factor IIH subunit 4 isoform 1 [K03144]
* Gtf2i (14886): general transcription factor II-I isoform 1 [K03121]
* Mnat1 (17420): CDK-activating kinase assembly factor MAT1 [K10842]
* Gtf2h3 (209357): general transcription factor IIH subunit 3 [K03143]
* Taf3 (209361): transcription initiation factor TFIID subunit 3 [K14650]
* Taf6 (21343): transcription initiation factor TFIID subunit 6 [K03131]
* Tbp (21374): TATA-box-binding protein [K03120]
* Taf6l (225895): TAF6-like RNA polymerase II p300/CBP-associated factor-associated factor 65 kDa subunit 6L isoform 2 [K03131]
* Taf5 (226182): transcription initiation factor TFIID subunit 5 [K03130]
* Tbpl2 (227606): TATA box-binding protein-like 2 isoform 1 [K03120]
* Taf4 (228980): transcription initiation factor TFIID subunit 4 [K03129]
* Gtf2b (229906): transcription initiation factor IIB [K03124]
* Gtf2a2 (235459): transcription initiation factor IIA subunit 2 isoform 1 [K03123]
* Tbpl1 (237336): TATA box-binding protein-like 1 isoform 1 [K03120]
* Gtf2h2 (23894): general transcription factor IIH subunit 2 isoform 1 [K03142]
* Taf7 (24074): transcription initiation factor TFIID subunit 7 [K03132]
* Taf10 (24075): transcription initiation factor TFIID subunit 10 isoform 1 [K03134]
* Taf1 (270627): transcription initiation factor TFIID subunit 1 isoform 1 [K03125; EC 2.3.1.48, 2.7.11.1]
* Taf2 (319944): transcription initiation factor TFIID subunit 2 [K03128]
* Taf9b (407786): transcription initiation factor TFIID subunit 9B isoform 2 [K03133]
* Taf7l2 (619332): uncharacterized protein LOC619332 [K03132]
* Taf8 (63856): transcription initiation factor TFIID subunit 8 isoform 1 [K14649]
* Taf12 (66464): transcription initiation factor TFIID subunit 12 [K03126]
* Gtf2h5 (66467): general transcription factor IIH subunit 5 [K10845]
* Ccnh (66671): cyclin-H isoform a [K06634]
* Gtf2e2 (68153): general transcription factor IIE subunit 2 [K03137]
* Gtf2f2 (68705): general transcription factor IIF subunit 2 isoform 1 [K03139; EC 5.6.2.-]
* Taf11 (68776): transcription initiation factor TFIID subunit 11 [K03135]
* Taf15 (70439): TATA-binding protein-associated factor 2N [K14651]
* Gtf2a1l (71828): TFIIA-alpha and beta-like factor [K03122]
* Taf4b (72504): transcription initiation factor TFIID subunit 4B isoform 1 [K03129]
* Gtf2e1 (74197): general transcription factor IIE subunit 1 [K03136]
* Taf7l (74469): transcription initiation factor TFIID subunit 7-like [K03132]
* Gtf2a1 (83602): transcription initiation factor IIA subunit 1 isoform 1 [K03122]
* Gtf2f1 (98053): general transcription factor IIF subunit 1 isoform 1 [K03138]
* AU015228 (99169): General transcription factor IIE subunit 1-like [K03136]
* Taf13 (99730): transcription initiation factor TFIID subunit 13 [K03127]

This pathway is Basal transcription factors - Mus musculus (house mouse).
KEGG pathway mmu03022
Class: Genetic Information Processing > Transcription

[Related pathways]
* RNA polymerase; Nucleotide excision repair

[References]
* Thomas MC and Chiang CM. The general transcription machinery and general cofactors. Crit Rev Biochem Mol Biol 41:105-78 (2006) doi:10.1080/10409230600648736
* Martinez E. Multi-protein complexes in eukaryotic gene transcription. Plant Mol Biol 50:925-47 (2002) doi:10.1023/A:1021258713850
* Cler E et al. Recent advances in understanding the structure and function of general transcription factor TFIID. Cell Mol Life Sci 66:2123-34 (2009) doi:10.1007/s00018-009-0009-3
* Malik S and Roeder RG. Transcriptional regulation through Mediator-like coactivators in yeast and metazoan cells. Trends Biochem Sci 25:277-283 (2000) doi:10.1016/S0968-0004(00)01596-6
